# Streptomycin biosynthesis - Candidatus Kaistella beijingensis
KEGG pathway kbe00521
Organism: Candidatus Kaistella beijingensis (Prokaryotes > Bacteria > Bacteroidota > Kaistella)
Genes are placed on KEGG's reference pathway by orthology. The organism may not use every step.
Class: Metabolism > Biosynthesis of other secondary metabolites

## dTDP-L-Rha biosynthesis, Glc-1P => dTDP-L-Rha (module M00793, complete in this genome)
(1) D-Glucose 1-phosphate => dTDP-glucose. dTTP + D-Glucose 1-phosphate <=> Diphosphate + dTDP-glucose (R02328, EC 2.7.7.24). Catalysed by glucose-1-phosphate thymidylyltransferase: rfbA (J4771_06320), J4771_10815.
(2) dTDP-glucose => dTDP-4-oxo-6-deoxy-D-glucose. dTDP-glucose <=> dTDP-4-oxo-6-deoxy-D-glucose + H2O (R06513, EC 4.2.1.46). Catalysed by dTDP-glucose 4,6-dehydratase: rfbB (J4771_06325).
(3) dTDP-4-oxo-6-deoxy-D-glucose <=> dTDP-4-dehydro-beta-L-rhamnose (R06514, EC 5.1.3.13). Catalysed by dTDP-4-dehydrorhamnose 3,5-epimerase: rfbC (J4771_06330).
(4) dTDP-4-dehydro-beta-L-rhamnose => dTDP-L-rhamnose. dTDP-L-rhamnose + NADP+ <=> dTDP-4-dehydro-beta-L-rhamnose + NADPH + H+ (R02777, EC 1.1.1.133). Catalysed by dTDP-4-dehydrorhamnose reductase: rfbD (J4771_07680).

## Further reactions
* D-Glucose 1-phosphate <=> D-Glucose 6-phosphate (R08639, EC 5.4.2.2). Catalysed by phosphoglucomutase: J4771_00415.
* D-Glucose => D-Glucose 6-phosphate. ATP + D-Glucose <=> ADP + D-Glucose 6-phosphate (R00299, EC 2.7.1.2). Catalysed by glucokinase: J4771_03070; glucokinase: J4771_08680.

## Modules complete in this genome
* dTDP-L-Rha biosynthesis, Glc-1P => dTDP-L-Rha (M00793)
